# Glycosaminoglycan biosynthesis - keratan sulfate - Capricornis sumatraensis (Sumatran serow)
KEGG pathway csum00533
Organism: Capricornis sumatraensis (Sumatran serow) (Eukaryotes > Animals > Mammals > Artiodactyla)
Derived from the reference map by orthology, which does not show that the pathway is active here.
Class: Metabolism > Glycan biosynthesis and metabolism

Genes
- FUT8 (138072860): glycoprotein 6-alpha-L-fucosyltransferase [K00717; EC 2.4.1.68]
- B3GNT2 (138082419): N-acetyllactosaminide beta-1,3-N-acetylglucosaminyltransferase [K00741; EC 2.4.1.149]
- ST3GAL1 (138088238): beta-galactoside alpha-2,3-sialyltransferase (sialyltransferase 4A) [K00780; EC 2.4.3.2, 2.4.3.4]
- ST3GAL3 (138073489): N-acetyllactosaminide alpha-2,3-sialyltransferase (sialyltransferase 6) [K00781; EC 2.4.3.6]
- CHST1 (138093246): keratan sulfate 6-sulfotransferase 1 [K01022; EC 2.8.2.21]
- ST3GAL2 (138095883): beta-galactoside alpha-2,3-sialyltransferase (sialyltransferase 4B) [K03368; EC 2.4.3.2, 2.4.3.4]
- CHST2 (138087592): carbohydrate 6-sulfotransferase 2 [K04745; EC 2.8.2.-]
- CHST4 (138097222): carbohydrate 6-sulfotransferase 4 [K04746; EC 2.8.2.-]
- B4GALT1 (138080847): beta-1,4-galactosyltransferase 1 [K07966; EC 2.4.1.22, 2.4.1.90, 2.4.1.38, 2.4.1.-]
- B4GALT2 (138073051): beta-1,4-galactosyltransferase 2 [K07967; EC 2.4.1.22, 2.4.1.90, 2.4.1.38, 2.4.1.-]
- B4GALT3 (138073329): beta-1,4-galactosyltransferase 3 [K07968; EC 2.4.1.90, 2.4.1.38, 2.4.1.-]
- B4GALT4 (138083242): beta-1,4-galactosyltransferase 4 [K07969; EC 2.4.1.90, 2.4.1.275, 2.4.1.-]
- B3GNT7 (138077217): beta-1,3-N-acetylglucosaminyltransferase 7 [K09664; EC 2.4.1.-]
- CHST6 (138097226): carbohydrate 6-sulfotransferase 6 [K09671; EC 2.8.2.-]
